Organism: Setaria viridis
Source: MapMan bin assignment (PLAZA 5.0)

Genes assigned to this bin (9):
- Sevir.6G184550
- LOC117851670 (phosphatidylinositol 4-kinase gamma 4)
- LOC117843928 (phosphatidylinositol 4-kinase gamma 7)
- LOC117847148 (phosphatidylinositol 4-kinase gamma 4)
- LOC117852873 (phosphatidylinositol 4-kinase gamma 5)
- LOC117854593 (phosphatidylinositol 4-kinase gamma 1)
- LOC117848173 (phosphatidylinositol 4-kinase gamma 7)
- LOC117861357 (phosphatidylinositol 4-kinase gamma 5)
- LOC117866528 (phosphatidylinositol 4-kinase gamma 4)

MapMan bin: Multi-process regulation > phosphatidylinositol and inositol phosphate system > biosynthesis > phosphatidylinositol kinase activities > phosphatidylinositol 4-kinase activities > phosphatidylinositol 4-kinase (PI4K-gamma)
Identifier: 27.5.1.4.2.3
Parent bin: Multi-process regulation > phosphatidylinositol and inositol phosphate system > biosynthesis > phosphatidylinositol kinase activities > phosphatidylinositol 4-kinase activities
